Pentose phosphate pathway in Scytonema hofmanni UTEX 2349
Subsystem of EMBL GEMs Scytonema hofmanni UTEX 2349, a genome-scale metabolic model of Scytonema hofmanni UTEX 2349. It holds 11 reactions and 11 genes.
The model file names no subsystems; reactions are grouped by the subsystem or pathway that their identifiers have in BiGG, VMH, KEGG or MetaCyc, so a group may be only a fragment of its pathway.

- Sedoheptulose 1,7-bisphosphate <=> Dihydroxyacetone phosphate + D-Erythrose 4-phosphate in the cytosol. Sedoheptulose 1,7-bisphosphate D-glyceraldehyde-3-phosphate-lyase (EC 4.1.2.13), encoded by WP_029635776.1.
- Glyceraldehyde 3-phosphate + Sedoheptulose 7-phosphate <=> D-Erythrose 4-phosphate + D-Fructose 6-phosphate in the cytosol. Transaldolase (EC 2.2.1.2), encoded by WP_029632822.1 or WP_029634736.1.
- D-Erythrose 4-phosphate + D-Xylulose 5-phosphate <=> D-Fructose 6-phosphate + Glyceraldehyde 3-phosphate in the cytosol. Transketolase (EC 2.2.1.1), encoded by WP_029635364.1.
- Alpha-D-Ribose 5-phosphate + D-Xylulose 5-phosphate <=> Glyceraldehyde 3-phosphate + Sedoheptulose 7-phosphate in the cytosol. Transketolase (EC 2.2.1.1), encoded by WP_029635364.1.
- NADP+ + Beta D glucose 6 phosphate => 6-phospho-D-glucono-1,5-lactone + H+ + NADPH in the cytosol. Beta-D-Glucose-6-phosphate NADP+ 1-oxoreductase (EC 1.1.1.49), encoded by WP_029632821.1.
- D-Glucose 6-phosphate + NADP+ <=> 6-phospho-D-glucono-1,5-lactone + H+ + NADPH in the cytosol. Glucose 6-phosphate dehydrogenase (EC 1.1.1.49), encoded by WP_029632821.1.
- 6-phospho-D-glucono-1,5-lactone + H2O => 6-Phospho-D-gluconate + H+ in the cytosol. 6-phosphogluconolactonase (EC 3.1.1.31), encoded by WP_029633112.1.
- 6-Phospho-D-gluconate + NADP+ => CO2 + NADPH + D-Ribulose 5-phosphate in the cytosol. Phosphogluconate dehydrogenase (EC 1.1.1.44), encoded by WP_029632576.1.
- D-Ribulose 5-phosphate <=> D-Xylulose 5-phosphate in the cytosol. Ribulose 5-phosphate 3-epimerase (EC 5.1.3.1), encoded by WP_029634412.1.
- Alpha-D-Ribose 5-phosphate <=> D-Ribulose 5-phosphate in the cytosol. Ribose-5-phosphate isomerase (EC 5.3.1.6), encoded by WP_029637235.1.
- H2O + Sedoheptulose 1,7-bisphosphate => Phosphate + Sedoheptulose 7-phosphate in the cytosol. Sedoheptulose-bisphosphatase (EC 3.1.3.37), encoded by WP_029632823.1 or WP_029634313.1.